Organism: Brevibacterium picturae. Proteins placed by automatic annotation (unreviewed entries).

Sub-pathway: pyridoxal 5'-phosphate from pyridoxine 5'-phosphate
Step 1 of 1: pyridoxal 5'-phosphate synthase (EC 1.4.3.5). Genes: pdxH (SAMN04489751_2651, A0A1H1UG52)
  pyridoxine 5'-phosphate + O2 = pyridoxal 5'-phosphate + H2O2 [RHEA:15149]
  pyridoxamine 5'-phosphate + O2 + H2O = pyridoxal 5'-phosphate + H2O2 + NH4(+) [RHEA:15817]

Pathway: pyridoxal 5'-phosphate salvage (cofactor metabolism) in Brevibacterium picturae.
